A KEGG organism pathway
Organism: Massilia forsythiae (Prokaryotes > Bacteria > Betaproteobacteria > Massilia)
The steps and any description are KEGG's general ones. This genome's genes are matched to them by orthology.
Only part of this genome's gene assignments is listed here.

[Reaction sequence 1]
(1) D-Galactose <=> alpha-D-Galactose (R10619, EC 5.1.3.3). Catalysed by aldose 1-epimerase: HH212_02005.
(2) alpha-D-Galactose => alpha-D-Galactose 1-phosphate. ATP + alpha-D-Galactose <=> ADP + alpha-D-Galactose 1-phosphate (R01092, EC 2.7.1.6). Catalysed by galactokinase: galK (HH212_01865), galK (HH212_18980).
(3) alpha-D-Galactose 1-phosphate + UDP-glucose <=> UDP-alpha-D-galactose + D-Glucose 1-phosphate. UDP-glucose + alpha-D-Galactose 1-phosphate <=> D-Glucose 1-phosphate + UDP-alpha-D-galactose (R00955, EC 2.7.7.12). Catalysed by UDPglucose--hexose-1-phosphate uridylyltransferase: HH212_18985.
(4) UDP-alpha-D-galactose <=> UDP-glucose. UDP-glucose <=> UDP-alpha-D-galactose (R00291, EC 5.1.3.2). Catalysed by UDP-glucose 4-epimerase: galE (HH212_00905).

[Further reactions]
- UDP-alpha-D-galactose <=> UDP-alpha-D-galactofuranose (R00505, EC 5.4.99.9). Catalysed by UDP-galactopyranose mutase: glf (HH212_21495).
- D-Galactonate => 2-Dehydro-3-deoxy-D-galactonate. D-Galactonate <=> 2-Dehydro-3-deoxy-D-galactonate + H2O (R03033, EC 4.2.1.6). Catalysed by galactonate dehydratase: dgoD (HH212_10015).
- 2-Dehydro-3-deoxy-6-phospho-D-galactonate => D-Glyceraldehyde 3-phosphate. 2-Dehydro-3-deoxy-6-phospho-D-galactonate <=> Pyruvate + D-Glyceraldehyde 3-phosphate (R01064, EC 4.1.2.21). Catalysed by 2-dehydro-3-deoxyphosphogalactonate aldolase: HH212_10005.
- Lactose => alpha-D-Glucose + D-Galactose. Lactose + H2O <=> alpha-D-Glucose + D-Galactose (R01678, EC 3.2.1.23). Catalysed by beta-galactosidase: HH212_11245, HH212_18830.
- alpha-D-Glucose <=> alpha-D-Glucose 6-phosphate. ATP + alpha-D-Glucose <=> ADP + alpha-D-Glucose 6-phosphate (R01786, EC 2.7.1.2). Catalysed by glucokinase: HH212_02570, HH212_12735, glk (HH212_12780), glk (HH212_20940), HH212_24540.
- Galactan => D-Galactose. Galactan + H2O <=> D-Galactose + Galactan (R01105, EC 3.2.1.23). Catalysed by beta-galactosidase: HH212_11245, HH212_18830; beta-galactosidase: HH212_19265.
- Sucrose => D-Glucose + D-Fructose. Sucrose + H2O <=> D-Fructose + D-Glucose (R00801, EC 3.2.1.20). Catalysed by alpha-glucosidase: HH212_03965, HH212_12775, HH212_17185.
- D-Glucose 1-phosphate <=> UDP-glucose. UTP + D-Glucose 1-phosphate <=> Diphosphate + UDP-glucose (R00289, EC 2.7.7.9). Catalysed by UTP--glucose-1-phosphate uridylyltransferase: galU (HH212_18265).
- D-Glucose 1-phosphate <=> alpha-D-Glucose 6-phosphate (R00959, EC 5.4.2.2). Catalysed by phosphoglucomutase: HH212_12720; phosphomannomutase / phosphoglucomutase: HH212_11775.

The pathway described above: Galactose metabolism - Massilia forsythiae
KEGG pathway mfy00052
Class: Metabolism > Carbohydrate metabolism

[Modules complete in this genome]
- Galactose degradation, Leloir pathway, galactose => alpha-D-glucose-1P (M00632)
- UDP-Gal biosynthesis, Gal => UDP-Gal (M00554)
- UDP-Galf biosynthesis, UDP-Glc => UDP-Galf (M01004)
